Organism: Candidatus Nitrosacidicoccus tergens. Proteins placed by automatic annotation (unreviewed entries).

Sub-pathway: 5-phospho-alpha-D-ribose 1-diphosphate from D-ribose 5-phosphate (route I)
Step 1 of 1: ribose-phosphate diphosphokinase (EC 2.7.6.1). Genes: prs (NSCAC_1743, A0A7G1QCT1)
  D-ribose 5-phosphate + ATP = 5-phospho-alpha-D-ribose 1-diphosphate + AMP + H(+) [RHEA:15609]

Pathway: 5-phospho-alpha-D-ribose 1-diphosphate biosynthesis (metabolic intermediate biosynthesis) in Candidatus Nitrosacidicoccus tergens.
